Organism: Streptomyces alboflavus. Proteins placed by automatic annotation (unreviewed entries).

Sub-pathway: D-glyceraldehyde 3-phosphate and beta-D-fructose 6-phosphate from D-ribose 5-phosphate and D-xylulose 5-phosphate (non-oxidative stage)
Step 2 of 3: transaldolase (EC 2.2.1.2). Genes: tal (SMD44_02090, A0A1Z1W8C1)
  D-sedoheptulose 7-phosphate + D-glyceraldehyde 3-phosphate = D-erythrose 4-phosphate + beta-D-fructose 6-phosphate [RHEA:17053]

Sub-pathway: D-ribulose 5-phosphate from D-glucose 6-phosphate (oxidative stage)
Step 1 of 3: glucose-6-phosphate dehydrogenase (NADP(+)) (EC 1.1.1.49); glucose-6-phosphate dehydrogenase [NAD(P)(+)] (EC 1.1.1.363). Genes: zwf (SMD44_02091, A0A1Z1W8D7)
  D-glucose 6-phosphate + NADP(+) = 6-phospho-D-glucono-1,5-lactone + NADPH + H(+) [RHEA:15841]
Step 2 of 3: 6-phosphogluconolactonase (EC 3.1.1.31). Genes: pgl (SMD44_02093, A0A1Z1W8G6)
  6-phospho-D-glucono-1,5-lactone + H2O = 6-phospho-D-gluconate + H(+) [RHEA:12556]
Step 3 of 3: phosphogluconate dehydrogenase (NADP(+)-dependent, decarboxylating) (EC 1.1.1.44). Genes: SMD44_07628 (A0A1Z1WNW7)
  6-phospho-D-gluconate + NADP(+) = D-ribulose 5-phosphate + CO2 + NADPH [RHEA:10116]

Pathway: pentose phosphate pathway (carbohydrate degradation) in Streptomyces alboflavus.
